EMBL GEMs Thermanaerovibrio velox DSM 12556: Exchange and demand reactions
Organism: Thermanaerovibrio velox DSM 12556
122 reactions.

Boundary reactions, extracellular space, both ways: (S)-Propane-1,2-diol; D-Glucose; H2O; Meso-2,6-Diaminoheptanedioate; H+; 2-Phosphoglycolate; L-Leucine; 3 Hydroxyphenylacetic acid; 3-Methylbutanoic acid; L-alanine-D-glutamate-meso-2,6-diaminoheptanedioate; 4-Aminobenzoate; L-Alanine; 4-Hydroxy-L-threonine; Chloride; L-alanine-D-glutamate-meso-2,6-diaminoheptanedioate-D-alanine; L-Arabinose; L Arabinitol; 4-Aminobutanoate; Acetaldehyde; N-Acetyl-D-glucosamine; Acetate; Choline; Phosphate; Inosine; Ammonium; Adenine; L-Malate; L-Asparagine; D-Alanine; Glycine; L-Serine; L-Threonine; L-Arginine; Cys-Gly; Maltose; N-Acetyl-D-glucosamine(anhydrous)N-Acetylmuramic acid; D Arabinose; Fe3+; L-Lysine; Ornithine; L-Aspartate; Potassium; L-Proline; Methanol; Butanol; Butanesulfonate; Butyrate (n-C4:0); Benzoate; Calcium; Citrate; Magnesium; Mn2+; Co2+; Zinc; Succinate; CO2; Cytosine; Cu2+; O2; L-Glutamate; Diacetyl; Deoxycytidine; Dihydroxyacetone; Deoxyribose; D-Serine; DTMP; Phosphoethanolamine KDO(2)-lipid (A); Ethanol; H2; Fe2+; Enterochelin; Fe-enterobactin; D-Fructose; Fumarate; D-Galactose; Galactitol; Reduced glutathione; D-Glucuronate; D-Glyceraldehyde; Glycine betaine; Glycolate; Glycerol; 4-Amino-4-deoxy-L-arabinose modified core oligosaccharide lipid A (G. metallireducens, variant 2); Guanine; Hydrogen sulfide; Hypoxanthine; Indole 3 acetaldehyde; L-Isoleucine; Indole; KDO(2)-lipid IV(A); L-Lactate; D-Mannose 1-phosphate; D-Mannose 6-phosphate; D-Mannose; Undecaprenyl diphosphate; Nitrous oxide; Nitrogen; Nicotinamide; Nitrite; Nitrate; Propionate (n-C3:0); O-Phospho-L-serine; Pyridoxine; Pyruvate; Sulfate; Urate; L-Valine; Ribitol; Spermidine; Urea; Salmochelin-S4-Fe-III; Salmochelin-S4; Sulfur; Thymine; Toluene; Undecaprenyl phosphate; Uracil; Xanthine; Xanthosine.
Boundary reactions, cytosol, leaves the system: 4-Hydroxy-benzyl alcohol; 5'-deoxyribose; Siroheme.